External stimuli response > pathogen > defense mechanisms > WRKY33-dependent plant immunity > WRKY33-activating protein (SIB)
Cucumis sativus, MapMan bin assignment (MapMan store resource 536)

Identifier: 26.9.3.3.2
Parent bin: External stimuli response > pathogen > defense mechanisms > WRKY33-dependent plant immunity

Genes assigned to this bin (5):
csav3_2g003860 csav3_2g003870 csav3_3g040160 csav3_4g029660 csav3_5g036860
